6-phosphofructokinase, liver type (ATP-dependent 6-phosphofructokinase, Pfk, UniProt Q9Y100)

Organism: Drosophila melanogaster
EC: 2.7.1.11
Copies in the complex: 4

Reactions catalysed:
Fructose 6-phosphate + Adenosine triphosphate => Fructose 1,6-bisphosphate + Adenosine diphosphate
Adenosine triphosphate + β-D-Fructose 6-phosphate <=> Adenosine diphosphate + β-D-Fructose 1,6-bisphosphate

Function:
Catalyzes the phosphorylation of D-fructose 6-phosphate to fructose 1,6-bisphosphate by ATP, the first committing step of glycolysis.